Organism: Tsuneonella dongtanensis. Proteins placed by automatic annotation (unreviewed entries).

Member: 7-carboxy-7-deazaguanine synthase (EC 4.3.99.3). Genes: queE (A6F68_01408, A0A1B2ACS1)
  6-carboxy-5,6,7,8-tetrahydropterin + H(+) = 7-carboxy-7-carbaguanine + NH4(+) [RHEA:27974]
Member: 7-cyano-7-deazaguanine synthase (EC 6.3.4.20). Genes: queC (A6F68_00280, A0A1B2A9T3)
  7-carboxy-7-carbaguanine + NH4(+) + 2 ATP = 7-cyano-7-carbaguanine + 2 AMP + 2 diphosphate + 2 H(+) [RHEA:27982]

Pathway: 7-cyano-7-deazaguanine biosynthesis (purine metabolism) in Tsuneonella dongtanensis.
